Pyridoxal 5'-phosphate salvage in Dokdonia pacifica

Class: Cofactor metabolism. Proteins placed by automatic annotation (unreviewed entries).

Sub-pathway: pyridoxal 5'-phosphate from pyridoxine 5'-phosphate
Step 1 of 1: pyridoxal 5'-phosphate synthase (EC 1.4.3.5). Genes: pdxH (SAMN06265376_10871, A0A239CLG5)
  pyridoxine 5'-phosphate + O2 = pyridoxal 5'-phosphate + H2O2 [RHEA:15149]
  pyridoxamine 5'-phosphate + O2 + H2O = pyridoxal 5'-phosphate + H2O2 + NH4(+) [RHEA:15817]
